Organism: Amborella trichopoda
Source: MapMan bin assignment (PLAZA 5.0)

Genes assigned to this bin (1):
- ATR0665G322

MapMan bin: Redox homeostasis > ascorbate-based redox regulation > ascorbate metabolism > L-galactose biosynthesis pathway > GDP-D-mannose-epimerase (GME)
Identifier: 10.5.6.1.4
Parent bin: Redox homeostasis > ascorbate-based redox regulation > ascorbate metabolism > L-galactose biosynthesis pathway
